Organism: Liquorilactobacillus sucicola DSM 21376 = JCM 15457. Proteins placed by automatic annotation (unreviewed entries).

Sub-pathway: UDP-alpha-D-glucuronate from UDP-alpha-D-glucose
Step 1 of 1: UDP-glucose 6-dehydrogenase (EC 1.1.1.22). Genes: FD15_GL000362 (A0A023D000)
  UDP-alpha-D-glucose + 2 NAD(+) + H2O = UDP-alpha-D-glucuronate + 2 NADH + 3 H(+) [RHEA:23596]

Pathway: UDP-alpha-D-glucuronate biosynthesis (nucleotide-sugar biosynthesis) in Liquorilactobacillus sucicola DSM 21376 = JCM 15457.
